Riboflavin metabolism - Gamma proteobacterium HdN1
KEGG pathway gpb00740
Organism: Gamma proteobacterium HdN1 (Prokaryotes > Bacteria > other Gammaproteobacteria > unclassified Gammaproteobacteria)
The steps and any description are KEGG's general ones. This genome's genes are matched to them by orthology.
Class: Metabolism > Metabolism of cofactors and vitamins

## Riboflavin biosynthesis, plants and bacteria, GTP => riboflavin/FMN/FAD (module M00125, complete in this genome)
Step 1: GTP => 2,5-Diamino-6-(5-phospho-D-ribosylamino)pyrimidin-4(3H)-one. GTP + 4 H2O <=> Formate + 2,5-Diamino-6-(5-phospho-D-ribosylamino)pyrimidin-4(3H)-one + 2 Orthophosphate (R00425, EC 3.5.4.25). Catalysed by 3,4-dihydroxy 2-butanone 4-phosphate synthase / GTP cyclohydrolase II: ribAB (HDN1F_25420).
Step 2: 2,5-Diamino-6-(5-phospho-D-ribosylamino)pyrimidin-4(3H)-one => 5-Amino-6-(5'-phosphoribosylamino)uracil. 2,5-Diamino-6-(5-phospho-D-ribosylamino)pyrimidin-4(3H)-one + H2O <=> 5-Amino-6-(5'-phosphoribosylamino)uracil + Ammonia (R03459, EC 3.5.4.26). Catalysed by diaminohydroxyphosphoribosylaminopyrimidine deaminase / 5-amino-6-(5-phosphoribosylamino)uracil reductase: ribD (HDN1F_25400).
Step 3: 5-Amino-6-(5'-phosphoribosylamino)uracil => 5-Amino-6-(5'-phospho-D-ribitylamino)uracil. 5-Amino-6-(5'-phospho-D-ribitylamino)uracil + NADP+ <=> 5-Amino-6-(5'-phosphoribosylamino)uracil + NADPH + H+ (R03458, EC 1.1.1.193). Catalysed by diaminohydroxyphosphoribosylaminopyrimidine deaminase / 5-amino-6-(5-phosphoribosylamino)uracil reductase: ribD.
Step 4: 5-Amino-6-(5'-phospho-D-ribitylamino)uracil => 5-Amino-6-(1-D-ribitylamino)uracil. 5-Amino-6-(5'-phospho-D-ribitylamino)uracil + H2O <=> 5-Amino-6-(1-D-ribitylamino)uracil + Orthophosphate (R07280, EC 3.1.3.104). Catalysed by FMN hydrolase / 5-amino-6-(5-phospho-D-ribitylamino)uracil phosphatase: HDN1F_37340.
Step 5: New starting compound: D-Ribulose 5-phosphate => L-3,4-Dihydroxybutan-2-one 4-phosphate. D-Ribulose 5-phosphate <=> L-3,4-Dihydroxybutan-2-one 4-phosphate + Formate (R07281, EC 4.1.99.12). Catalysed by 3,4-dihydroxy 2-butanone 4-phosphate synthase / GTP cyclohydrolase II: ribAB.
Step 6: 5-Amino-6-(1-D-ribitylamino)uracil + L-3,4-Dihydroxybutan-2-one 4-phosphate => 6,7-Dimethyl-8-(D-ribityl)lumazine. 5-Amino-6-(1-D-ribitylamino)uracil + L-3,4-Dihydroxybutan-2-one 4-phosphate <=> 6,7-Dimethyl-8-(D-ribityl)lumazine + 2 H2O + Orthophosphate (R04457, EC 2.5.1.78). Catalysed by 6,7-dimethyl-8-ribityllumazine synthase: ribH (HDN1F_25430).
Step 7: 6,7-Dimethyl-8-(D-ribityl)lumazine => Riboflavin. 2 6,7-Dimethyl-8-(D-ribityl)lumazine <=> Riboflavin + 5-Amino-6-(1-D-ribitylamino)uracil (R00066, EC 2.5.1.9). Catalysed by riboflavin synthase: ribE (HDN1F_25410).
Step 8: Riboflavin => FMN. ATP + Riboflavin <=> ADP + FMN (R00549, EC 2.7.1.26). Catalysed by riboflavin kinase / FMN adenylyltransferase: ribF (HDN1F_03230).
Step 9: FMN => FAD. ATP + FMN <=> Diphosphate + FAD (R00161, EC 2.7.7.2). Catalysed by riboflavin kinase / FMN adenylyltransferase: ribF.

## Further reactions
- FMN => Riboflavin. FMN + H2O <=> Riboflavin + Orthophosphate (R00548, EC 3.1.3.102). Catalysed by FMN hydrolase / 5-amino-6-(5-phospho-D-ribitylamino)uracil phosphatase: HDN1F_37340.
- Reduced FMN => Dimethylbenzimidazole. Reduced FMN + Oxygen <=> Dimethylbenzimidazole + D-Erythrose 4-phosphate + H2O (R09083, EC 1.13.11.79). Catalysed by 5,6-dimethylbenzimidazole synthase: HDN1F_22590.
- Dimethylallyl diphosphate => Dimethylallyl phosphate. Dimethylallyl diphosphate + H2O <=> Dimethylallyl phosphate + Orthophosphate (R12896, EC 3.6.1.-). Catalysed by ADP-ribose diphosphatase: HDN1F_09620.

## Modules complete in this genome
- Riboflavin biosynthesis, plants and bacteria, GTP => riboflavin/FMN/FAD (M00125)
